D-galactose 6-phosphate degradation in Fundicoccus ignavus

Class: Carbohydrate metabolism. Proteins placed by automatic annotation (unreviewed entries).

Sub-pathway: D-tagatose 6-phosphate from D-galactose 6-phosphate
Step 1 of 1: galactose-6-phosphate isomerase (EC 5.3.1.26). Genes: lacB (GIY09_03890, A0A6I2GED2), lacA (GIY09_03885, A0A6I2GXD0)
  aldehydo-D-galactose 6-phosphate = keto-D-tagatose 6-phosphate [RHEA:13033]
